A KEGG organism pathway
Organism: Desulfosarcina widdelii (Prokaryotes > Bacteria > Thermodesulfobacteriota > Desulfosarcina)
The steps and any description are KEGG's general ones. This genome's genes are matched to them by orthology.

[Reactions]
- UDP-alpha-D-galactose <=> UDP-glucose. UDP-glucose <=> UDP-alpha-D-galactose (R00291, EC 5.1.3.2). Catalysed by UDP-glucose 4-epimerase: DSCW_04440, DSCW_37550, DSCW_53650.
- D-Tagatose 6-phosphate <=> D-Tagatose 1,6-bisphosphate. D-Tagatose 6-phosphate + ATP <=> D-Tagatose 1,6-bisphosphate + ADP (R03236, EC 2.7.1.11). Catalysed by 6-phosphofructokinase 1: pfkA (DSCW_15370); ATP-dependent phosphofructokinase / diphosphate-dependent phosphofructokinase: pfk-2 (DSCW_57610).
- D-Tagatose 6-phosphate <=> D-Tagatose 1,6-bisphosphate. CTP + D-Tagatose 6-phosphate <=> CDP + D-Tagatose 1,6-bisphosphate (R03237, EC 2.7.1.11). Catalysed by 6-phosphofructokinase 1: pfkA.
- D-Tagatose 6-phosphate <=> D-Tagatose 1,6-bisphosphate. UTP + D-Tagatose 6-phosphate <=> UDP + D-Tagatose 1,6-bisphosphate (R03238, EC 2.7.1.11). Catalysed by 6-phosphofructokinase 1: pfkA.
- D-Tagatose 6-phosphate <=> D-Tagatose 1,6-bisphosphate. ITP + D-Tagatose 6-phosphate <=> IDP + D-Tagatose 1,6-bisphosphate (R03239, EC 2.7.1.11). Catalysed by 6-phosphofructokinase 1: pfkA.
- alpha-D-Glucose <=> alpha-D-Glucose 6-phosphate. ATP + alpha-D-Glucose <=> ADP + alpha-D-Glucose 6-phosphate (R01786, EC 2.7.1.2). Catalysed by glucokinase: glk (DSCW_64830).
- D-Glucose 1-phosphate <=> UDP-glucose. UTP + D-Glucose 1-phosphate <=> Diphosphate + UDP-glucose (R00289, EC 2.7.7.9). Catalysed by UTP--glucose-1-phosphate uridylyltransferase: gtaB (DSCW_09190), DSCW_42610, DSCW_56030.
- D-Glucose 1-phosphate <=> alpha-D-Glucose 6-phosphate (R00959, EC 5.4.2.2). Catalysed by phosphoglucomutase: pmm (DSCW_31610).

[Compounds on the reference map, across all species]
UDP-glucose; D-Glucose; UDP-alpha-D-galactose; D-Fructose 6-phosphate; Sucrose; D-Fructose; D-Glucose 1-phosphate; Glycerone phosphate; Glycerol; D-Glyceraldehyde 3-phosphate; D-Galactose; myo-Inositol; D-Mannose; Lactose; alpha-D-Glucose; alpha-D-Galactose 1-phosphate; Raffinose; D-Glyceraldehyde; alpha-D-Glucose 6-phosphate; D-Sorbitol; D-Tagatose; D-Galactonate; alpha-D-Galactose; D-Tagatose 6-phosphate; D-Galactose 6-phosphate; N-Acetyl-D-galactosamine; 2-Dehydro-3-deoxy-D-galactonate; alpha-D-Galactosyl-(1->3)-1D-myo-inositol; 2-Dehydro-3-deoxy-6-phospho-D-galactonate; Stachyose; Galactitol; D-Galactosamine; D-Galactono-1,5-lactone; D-Galactono-1,4-lactone; UDP-alpha-D-galactofuranose; D-Tagatose 1,6-bisphosphate; Lactose 6'-phosphate; Melibiitol; Epimelibiose; 3-beta-D-Galactosyl-sn-glycerol; Melibiose; D-Gal alpha 1->6D-Gal alpha 1->6D-Glucose; Galactan; Galactitol 1-phosphate; N-Acetyl-D-galactosamine 6-phosphate; D-Galactosamine 6-phosphate

This pathway is Galactose metabolism - Desulfosarcina widdelii.
KEGG pathway dwd00052
Class: Metabolism > Carbohydrate metabolism

[Related pathways]
- Glycolysis / Gluconeogenesis; Pentose phosphate pathway; Pentose and glucuronate interconversions; Fructose and mannose metabolism; Amino sugar and nucleotide sugar metabolism
